Isopentenyl diphosphate biosynthesis via DXP pathway in Aquamicrobium aerolatum DSM 21857

Class: Isoprenoid biosynthesis. Proteins placed by automatic annotation (unreviewed entries).

Sub-pathway: isopentenyl diphosphate from 1-deoxy-D-xylulose 5-phosphate
Step 3 of 6: 4-(cytidine 5'-diphospho)-2-C-methyl-D-erythritol kinase (EC 2.7.1.148). Genes: ispE (SAMN03080618_00245, A0A1I3HKS4)
  4-CDP-2-C-methyl-D-erythritol + ATP = 4-CDP-2-C-methyl-D-erythritol 2-phosphate + ADP + H(+) [RHEA:18437]
Step 4 of 6: 2-C-methyl-D-erythritol 2,4-cyclodiphosphate synthase (EC 4.6.1.12); 2-C-methyl-D-erythritol 4-phosphate cytidylyltransferase (EC 2.7.7.60). Genes: ispDF (SAMN03080618_02274, A0A1I3PB17)
  4-CDP-2-C-methyl-D-erythritol 2-phosphate = 2-C-methyl-D-erythritol 2,4-cyclic diphosphate + CMP [RHEA:23864]
  2-C-methyl-D-erythritol 4-phosphate + CTP + H(+) = 4-CDP-2-C-methyl-D-erythritol + diphosphate [RHEA:13429]
Step 5 of 6: (E)-4-hydroxy-3-methylbut-2-enyl-diphosphate synthase (flavodoxin) (EC 1.17.7.3). Genes: ispG (SAMN03080618_00791, A0A1I3J4U9)
  (2E)-4-hydroxy-3-methylbut-2-enyl diphosphate + oxidized [flavodoxin] + H2O + 2 H(+) = 2-C-methyl-D-erythritol 2,4-cyclic diphosphate + reduced [flavodoxin] [RHEA:43604]
Step 6 of 6: 4-hydroxy-3-methylbut-2-enyl diphosphate reductase (EC 1.17.7.4). Genes: ispH (SAMN03080618_00291, A0A1I3HP81)
  dimethylallyl diphosphate + 2 oxidized [2Fe-2S]-[ferredoxin] + H2O = (2E)-4-hydroxy-3-methylbut-2-enyl diphosphate + 2 reduced [2Fe-2S]-[ferredoxin] + 2 H(+) [RHEA:24825]
  isopentenyl diphosphate + 2 oxidized [2Fe-2S]-[ferredoxin] + H2O = (2E)-4-hydroxy-3-methylbut-2-enyl diphosphate + 2 reduced [2Fe-2S]-[ferredoxin] + 2 H(+) [RHEA:24488]
